Biotin biosynthesis in Pseudomonas protegens CHA0

Class: Cofactor biosynthesis. Proteins placed by automatic annotation (unreviewed entries).

Sub-pathway: 7,8-diaminononanoate from 8-amino-7-oxononanoate (SAM route)
Step 1 of 1: adenosylmethionine--8-amino-7-oxononanoate transaminase (EC 2.6.1.62). Genes: bioA (PFLCHA0_c57590, A0A2C9EUY2)
  (8S)-8-amino-7-oxononanoate + S-adenosyl-L-methionine = S-adenosyl-4-methylsulfanyl-2-oxobutanoate + (7R,8S)-7,8-diammoniononanoate [RHEA:16861]

Sub-pathway: biotin from 7,8-diaminononanoate
Step 1 of 2: dethiobiotin synthase (EC 6.3.3.3). Genes: bioD (PFLCHA0_c56400, A0A2C9EV62)
  (7R,8S)-7,8-diammoniononanoate + CO2 + ATP = (4R,5S)-dethiobiotin + ADP + phosphate + 3 H(+) [RHEA:15805]
Step 2 of 2: biotin synthase (EC 2.8.1.6). Genes: bioB (PFLCHA0_c56440, A0A2C9EUM1)
  (4R,5S)-dethiobiotin + (sulfur carrier)-SH + 2 reduced [2Fe-2S]-[ferredoxin] + 2 S-adenosyl-L-methionine = (sulfur carrier)-H + biotin + 2 5'-deoxyadenosine + 2 L-methionine + 2 oxidized [2Fe-2S]-[ferredoxin] [RHEA:22060]

Not placed at a step:
Member: malonyl-[acyl-carrier protein] O-methyltransferase (EC 2.1.1.197). Genes: bioC (PFLCHA0_c56410, A0A2C9EUT7)
  malonyl-[ACP] + S-adenosyl-L-methionine = malonyl-[ACP] methyl ester + S-adenosyl-L-homocysteine [RHEA:17105]
Member: 8-amino-7-oxononanoate synthase (EC 2.3.1.47). Genes: bioF (PFLCHA0_c56430, A0A2C9EUX3)
  6-carboxyhexanoyl-[ACP] + L-alanine + H(+) = (8S)-8-amino-7-oxononanoate + holo-[ACP] + CO2 [RHEA:42288]
